EMBL GEMs Halanaerobium praevalens DSM 2228: Glutamate metabolism
Organism: Halanaerobium praevalens DSM 2228
3 reactions and 3 genes.
The model file names no subsystems; reactions are grouped by the subsystem or pathway that their identifiers have in BiGG, VMH, KEGG or MetaCyc, so a group may be only a fragment of its pathway.

reaction | equation | compartment | EC | gene rule | PMID
GLNS: Glutamine synthetase | ATP + L-Glutamate + Ammonium -> ADP + L-Glutamine + H+ + Phosphate | cytosol | 6.3.1.2 | WP_014553897.1 | -
GLUN: Glutaminase | L-Glutamine + H2O -> L-Glutamate + Ammonium | cytosol | 6.3.5.5 | WP_014553985.1 | -
GLUDy: Glutamate dehydrogenase (NADP) | L-Glutamate + H2O + NADP+ <-> 2-Oxoglutarate + H+ + NADPH + Ammonium | cytosol | 1.4.1.4 | WP_014553263.1 | -

Genes: WP_014553897.1, WP_014553263.1, WP_014553985.1